Organism: Methylobacillus rhizosphaerae. Proteins placed by automatic annotation (unreviewed entries).

Sub-pathway: L-homocysteine from S-adenosyl-L-homocysteine
Step 1 of 1: adenosylhomocysteinase (EC 3.13.2.1). Genes: ahcY (SAMN05192560_1085, A0A238Z6A8)
  S-adenosyl-L-homocysteine + H2O = L-homocysteine + adenosine [RHEA:21708]

Pathway: L-homocysteine biosynthesis (amino-acid biosynthesis) in Methylobacillus rhizosphaerae.
